Organism: Glycine max
Source: MapMan bin assignment (MapMan store resource 533)

Genes assigned to this bin (9):
glyma.17g124500, LOC100791600, LOC100798832, glyma.15g102200, LOC100776891, LOC100805960, TUFA, TUFB1, LOC102667962

MapMan bin: Protein biosynthesis > organelle machinery > translation elongation > elongation factor (EF-Tu)
Identifier: 17.6.4.1
Parent bin: Protein biosynthesis > organelle machinery > translation elongation
